Transport, periplasmatic in Mesorhizobium loti NZP2037 (part 1 of 2)
Subsystem of AGORA2 Mesorhizobium loti NZP2037, a genome-scale metabolic model of Mesorhizobium loti NZP2037, version 2.01. It holds 272 reactions.
Reactions are grouped by the subsystem they have in other AGORA2 strains.

- (S)-propane-1,2-diol [extracellular] <-> (S)-propane-1,2-diol [periplasm]. (S)-propane-1,2-diol diffusion extracellular to periplasm, no gene assigned.
- (S)-propane-1,2-diol [periplasm] <-> (S)-propane-1,2-diol [cytoplasm]. S-Propane-1,2-diol facilitated transport, periplasmatic, no gene assigned.
- meso-2,6-Diaminoheptanedioate [extracellular] <-> meso-2,6-Diaminoheptanedioate [periplasm]. meso-2,6-Diaminoheptanedioate diffusion extracellular to periplasm, no gene assigned.
- meso-2,6-Diaminoheptanedioate [periplasm] + H+ [periplasm] <-> meso-2,6-Diaminoheptanedioate [cytoplasm] + H+ [cytoplasm]. meso-2,6-Diaminoheptanedioate transport via proton symport, reversible, periplasmatic, no gene assigned.
- 2-Hydroxyphenylacetate [extracellular] <-> 2-Hydroxyphenylacetate [periplasm]. 2-Hydroxyphenylacetate diffusion extracellular to periplasm, no gene assigned.
- 2-Hydroxyphenylacetate [periplasm] + H+ [periplasm] <-> 2-Hydroxyphenylacetate [cytoplasm] + H+ [cytoplasm]. 2-Hydroxyphenylacetate transport in via proton symport reversible, periplasmatic, no gene assigned.
- 5-Fluorouracil [extracellular] <-> 5-Fluorouracil [periplasm]. 5-Fluorouracil diffusion extracellular to periplasm, no gene assigned.
- 5-Fluorouracil [periplasm] <-> 5-Fluorouracil [cytoplasm]. 5-Fluorouracil transport via Faciliated Diffusion, periplasmatic, no gene assigned.
- N-acetyl-D-glucosamine [extracellular] <-> N-acetyl-D-glucosamine [periplasm]. N-acetyl-D-glucosamine diffusion extracellular to periplasm, no gene assigned.
- N-acetyl-D-glucosamine [periplasm] + Phosphoenolpyruvate [cytoplasm] -> N-acetyl-D-glucosamine 6-phosphate(2-) [cytoplasm] + Pyruvate [cytoplasm]. N-Acetyl-D-glucosamine transport via PEP:Pyr PTS, periplasmatic, no gene assigned.
- Adenosylcobalamin [extracellular] <-> Adenosylcobalamin [periplasm]. Adenosylcobalamin diffusion extracellular to periplasm, no gene assigned.
- L-alanyl-L-aspartate [extracellular] <-> L-alanyl-L-aspartate [periplasm]. L-alanyl-L-aspartate diffusion extracellular to periplasm, no gene assigned.
- L-alanyl-L-aspartate [periplasm] + ATP [cytoplasm] + H2O [cytoplasm] -> ADP [cytoplasm] + L-alanyl-L-aspartate [cytoplasm] + H+ [cytoplasm] + phosphate [cytoplasm]. L-alanyl-L-aspartate transport via ABC system, periplasmatic, no gene assigned.
- L-alanyl-L-glutamine [extracellular] <-> L-alanyl-L-glutamine [periplasm]. L-alanyl-L-glutamine diffusion extracellular to periplasm, no gene assigned.
- L-alanyl-L-glutamine [periplasm] + ATP [cytoplasm] + H2O [cytoplasm] -> ADP [cytoplasm] + L-alanyl-L-glutamine [cytoplasm] + H+ [cytoplasm] + phosphate [cytoplasm]. L-alanyl-L-glutamine transport via ABC system, periplasmatic, no gene assigned.
- L-alanyl-L-glutamate [extracellular] <-> L-alanyl-L-glutamate [periplasm]. L-alanyl-L-glutamate diffusion extracellular to periplasm, no gene assigned.
- L-alanyl-L-glutamate [periplasm] + ATP [cytoplasm] + H2O [cytoplasm] -> ADP [cytoplasm] + L-alanyl-L-glutamate [cytoplasm] + H+ [cytoplasm] + phosphate [cytoplasm]. L-alanyl-L-glutamate transport via ABC system, periplasmatic, no gene assigned.
- L-alanylglycine [extracellular] <-> L-alanylglycine [periplasm]. L-alanylglycine diffusion extracellular to periplasm, no gene assigned.
- L-alanylglycine [periplasm] + ATP [cytoplasm] + H2O [cytoplasm] -> ADP [cytoplasm] + L-alanylglycine [cytoplasm] + H+ [cytoplasm] + phosphate [cytoplasm]. L-alanylglycine transport via ABC system, periplasmatic, no gene assigned.
- L-alanyl-L-histidine [extracellular] <-> L-alanyl-L-histidine [periplasm]. L-alanyl-L-histidine diffusion extracellular to periplasm, no gene assigned.
- L-alanyl-L-histidine [periplasm] + ATP [cytoplasm] + H2O [cytoplasm] -> ADP [cytoplasm] + L-alanyl-L-histidine [cytoplasm] + H+ [cytoplasm] + phosphate [cytoplasm]. L-alanyl-L-histidine transport via ABC system, periplasmatic, no gene assigned.
- L-alanyl-L-leucine [extracellular] <-> L-alanyl-L-leucine [periplasm]. L-alanyl-L-leucine diffusion extracellular to periplasm, no gene assigned.
- L-alanyl-L-leucine [periplasm] + ATP [cytoplasm] + H2O [cytoplasm] -> ADP [cytoplasm] + L-alanyl-L-leucine [cytoplasm] + H+ [cytoplasm] + phosphate [cytoplasm]. L-alanyl-L-leucine transport via ABC system, periplasmatic, no gene assigned.
- L-alanyl-L-threonine [extracellular] <-> L-alanyl-L-threonine [periplasm]. L-alanyl-L-threonine diffusion extracellular to periplasm, no gene assigned.
- L-alanyl-L-threonine [periplasm] + ATP [cytoplasm] + H2O [cytoplasm] -> ADP [cytoplasm] + L-alanyl-L-threonine [cytoplasm] + H+ [cytoplasm] + phosphate [cytoplasm]. L-alanyl-L-threonine transport via ABC system, periplasmatic, no gene assigned.
- Allantoin [extracellular] <-> Allantoin [periplasm]. Allantoin diffusion extracellular to periplasm, no gene assigned.
- Allantoin [periplasm] + H+ [periplasm] <-> Allantoin [cytoplasm] + H+ [cytoplasm]. Allatoin transport in via proton symport, periplasmatic, no gene assigned.
- Arabinotriose [extracellular] <-> Arabinotriose [periplasm]. Arabinotriose diffusion extracellular to periplasm, no gene assigned.
- D-Arabinose [extracellular] <-> D-Arabinose [periplasm]. D-Arabinose diffusion extracellular to periplasm, no gene assigned.
- D-Arabinose [periplasm] + ATP [cytoplasm] + H2O [cytoplasm] -> ADP [cytoplasm] + D-Arabinose [cytoplasm] + H+ [cytoplasm] + phosphate [cytoplasm]. L-arabinose transport via ABC system, periplasmatic, no gene assigned.
- L-arabinose [extracellular] <-> L-arabinose [periplasm]. L-arabinose diffusion extracellular to periplasm, no gene assigned.
- L-arabinose [periplasm] + ATP [cytoplasm] + H2O [cytoplasm] -> ADP [cytoplasm] + L-arabinose [cytoplasm] + H+ [cytoplasm] + phosphate [cytoplasm]. L-arabinose transport via ABC system, periplasmatic (EC 3.6.3.17), no gene assigned.
- Arbutin [extracellular] <-> Arbutin [periplasm]. Arbutin diffusion extracellular to periplasm, no gene assigned.
- Arbutin [periplasm] + Phosphoenolpyruvate [cytoplasm] -> Arbutin 6-phosphate [cytoplasm] + Pyruvate [cytoplasm]. arbutin transport via PEP:Pyr PTS, periplasmatic, no gene assigned.
- L-arginine [extracellular] <-> L-arginine [periplasm]. L-arginine diffusion extracellular to periplasm, no gene assigned.
- L-arginine [periplasm] + ATP [cytoplasm] + H2O [cytoplasm] -> ADP [cytoplasm] + L-arginine [cytoplasm] + H+ [cytoplasm] + phosphate [cytoplasm]. L-arginine transport via ABC system, periplasmatic (EC 3.6.3.21), no gene assigned.
- L-arginine [periplasm] + Ornithine [cytoplasm] <-> L-arginine [cytoplasm] + Ornithine [periplasm]. Y+Lat2 Utilized Transport, periplasmatic, no gene assigned.
- ATP [cytoplasm] + H2O [cytoplasm] + Ornithine [periplasm] -> ADP [cytoplasm] + H+ [cytoplasm] + Ornithine [cytoplasm] + phosphate [cytoplasm]. ornithine transport via ABC system, periplasmatic (EC 3.6.3.21), no gene assigned.
- Ornithine [extracellular] <-> Ornithine [periplasm]. Ornithine diffusion extracellular to periplasm, no gene assigned.
- arsenite [extracellular] <-> arsenite [periplasm]. arsenite diffusion extracellular to periplasm, no gene assigned.
- arsenite [periplasm] <-> arsenite [cytoplasm]. arsenite transport via diffusion, periplasmatic, no gene assigned.
- arsenate [extracellular] <-> arsenate [periplasm]. arsenate diffusion extracellular to periplasm, no gene assigned.
- arsenate [periplasm] <-> arsenate [cytoplasm]. Arsenate transport via permease, periplasmatic, no gene assigned.
- L-aspartate [extracellular] <-> L-aspartate [periplasm]. L-aspartate diffusion extracellular to periplasm, no gene assigned.
- L-aspartate [periplasm] + 2 H+ [periplasm] <-> L-aspartate [cytoplasm] + 2 H+ [cytoplasm]. Aspartate transport via proton symport (2 H), periplasmatic, no gene assigned.
- Biotin [extracellular] <-> Biotin [periplasm]. Biotin diffusion extracellular to periplasm, no gene assigned.
- ATP [cytoplasm] + Biotin [periplasm] + H2O [cytoplasm] -> ADP [cytoplasm] + Biotin [cytoplasm] + H+ [cytoplasm] + phosphate [cytoplasm]. Biotin transport via ABC system, periplasmatic, no gene assigned.
- Benzamide [periplasm] + H+ [periplasm] <-> Benzamide [cytoplasm] + H+ [cytoplasm]. Benzamide transport via proton symport, periplasm, no gene assigned.
- benzoate [cytoplasm] -> benzoate [periplasm]. beta-glucuronidase reaction product export Benzoate, periplasmatic, no gene assigned.
- benzoate [extracellular] <-> benzoate [periplasm]. benzoate diffusion extracellular to periplasm, no gene assigned.
- calcium(2+) [extracellular] <-> calcium(2+) [periplasm]. calcium(2+) diffusion extracellular to periplasm (EC 3.6.3.8), no gene assigned.
- calcium(2+) [periplasm] + H+ [cytoplasm] -> calcium(2+) [cytoplasm] + H+ [periplasm]. Calcium transport via proton antiport, irreversible, periplasmatic, no gene assigned.
- Cob(I)alamin [extracellular] <-> Cob(I)alamin [periplasm]. Cob(I)alamin diffusion extracellular to periplasm, no gene assigned.
- Adenosylcobalamin [cytoplasm] -> Adenosylcobalamin [periplasm]. Release of B12 by SIMPle Diffusion, periplasmatic, no gene assigned.
- Cob(I)alamin [cytoplasm] -> Cob(I)alamin [periplasm]. Cobalamin secretion, periplasmatic, no gene assigned.
- ATP [cytoplasm] + Cadmium [cytoplasm] + H2O [cytoplasm] -> ADP [cytoplasm] + Cadmium [periplasm] + H+ [cytoplasm] + phosphate [cytoplasm]. cadmium transport out via ABC system, periplasmatic, no gene assigned.
- Cadmium [cytoplasm] + H+ [periplasm] + potassium [periplasm] <-> Cadmium [periplasm] + H+ [cytoplasm] + potassium [cytoplasm]. cadmium transport out via antiport, reversible, periplasmatic, no gene assigned.
- Cadmium [extracellular] <-> Cadmium [periplasm]. Cadmium diffusion extracellular to periplasm, no gene assigned.
- potassium [periplasm] <-> potassium [cytoplasm]. potassium transport via uniport reversible (facilitated diffusion), periplasmatic, no gene assigned.
- H+ [periplasm] + potassium [periplasm] + Zinc [cytoplasm] <-> H+ [cytoplasm] + potassium [cytoplasm] + Zinc [periplasm]. ZN2t4, periplasmatic, no gene assigned.
- Zinc [extracellular] <-> Zinc [periplasm]. Zinc diffusion extracellular to periplasm, no gene assigned.
- ATP [cytoplasm] + H2O [cytoplasm] + Zinc [periplasm] -> ADP [cytoplasm] + H+ [cytoplasm] + phosphate [cytoplasm] + Zinc [cytoplasm]. zinc transport via ABC system, periplasmatic (EC 3.6.3.5), no gene assigned.
- L-cysteinylglycine [extracellular] <-> L-cysteinylglycine [periplasm]. L-cysteinylglycine diffusion extracellular to periplasm, no gene assigned.
- ATP [cytoplasm] + L-cysteinylglycine [periplasm] + H2O [cytoplasm] -> ADP [cytoplasm] + L-cysteinylglycine [cytoplasm] + H+ [cytoplasm] + phosphate [cytoplasm]. L-cysteinylglycine transport via ABC system, periplasmatic, no gene assigned.
- Chloride [extracellular] <-> Chloride [periplasm]. Chloride diffusion extracellular to periplasm, no gene assigned.
- Chloride [periplasm] <-> Chloride [cytoplasm]. Major Facilitator(MFS) TCDB:2.A.1.14.6, periplasmatic, no gene assigned.
- CO2 [extracellular] <-> CO2 [periplasm]. carbon dioxide diffusion extracellular to periplasm, no gene assigned.
- CO2 [periplasm] <-> CO2 [cytoplasm]. CO2 Transporter via Diffusion, periplasmatic, no gene assigned.
- Co2+ [extracellular] <-> Co2+ [periplasm]. Co2+ diffusion extracellular to periplasm, no gene assigned.
- Co2+ [cytoplasm] <-> Co2+ [periplasm]. cobalt transport in/out via permease (no H+), periplasmatic, no gene assigned.
- cytosine [extracellular] <-> cytosine [periplasm]. cytosine diffusion extracellular to periplasm, no gene assigned.
- cytosine [periplasm] + H+ [periplasm] <-> cytosine [cytoplasm] + H+ [cytoplasm]. cytosine transport inout via proton symporter, periplasmatic, no gene assigned.
- Cu2+ [extracellular] <-> Cu2+ [periplasm]. Cu2+ diffusion extracellular to periplasm, no gene assigned.
- ATP [cytoplasm] + Cu2+ [periplasm] + H2O [cytoplasm] -> ADP [cytoplasm] + Cu2+ [cytoplasm] + H+ [cytoplasm] + phosphate [cytoplasm]. Copper transport via ABC system, periplasmatic, no gene assigned.
- ATP [cytoplasm] + Cu2+ [cytoplasm] + H2O [cytoplasm] -> ADP [cytoplasm] + Cu2+ [periplasm] + H+ [cytoplasm] + phosphate [cytoplasm]. Copper export via ATPase, periplasmatic, no gene assigned.
- Deoxycytidine [extracellular] <-> Deoxycytidine [periplasm]. Deoxycytidine diffusion extracellular to periplasm, no gene assigned.
- Deoxycytidine [periplasm] + H+ [periplasm] <-> Deoxycytidine [cytoplasm] + H+ [cytoplasm]. deoxycytidine transport in via proton symport reversible, periplasmatic, no gene assigned.
- laurate [extracellular] <-> laurate [periplasm]. laurate diffusion extracellular to periplasm, no gene assigned.
- laurate [periplasm] <-> laurate [cytoplasm]. Fatty acid (dodecanoate) transport via facilitated irreversible diffusion, periplasmatic, no gene assigned.
- Gemcitabine [extracellular] <-> Gemcitabine [periplasm]. Gemcitabine diffusion extracellular to periplasm, no gene assigned.
- ATP [cytoplasm] + Gemcitabine [periplasm] + H2O [cytoplasm] -> ADP [cytoplasm] + Gemcitabine [cytoplasm] + H+ [cytoplasm] + phosphate [cytoplasm]. Gemcitabine (2,2-difluorodeoxycytidine) Purine nucleoside ABC transporter, periplasmatic, no gene assigned.
- 2,2-Difluorodeoxyuridine [cytoplasm] -> 2,2-Difluorodeoxyuridine [periplasm]. 2,2-Difluorodeoxyuridine export, periplasmatic, no gene assigned.
- 2,2-Difluorodeoxyuridine [extracellular] <-> 2,2-Difluorodeoxyuridine [periplasm]. 2,2-Difluorodeoxyuridine diffusion extracellular to periplasm, no gene assigned.
- 5,6-Dihydro-5-fluorouracil [extracellular] <-> 5,6-Dihydro-5-fluorouracil [periplasm]. 5,6-Dihydro-5-fluorouracil diffusion extracellular to periplasm, no gene assigned.
- 5,6-Dihydro-5-fluorouracil [periplasm] <-> 5,6-Dihydro-5-fluorouracil [cytoplasm]. 5,6-Dihydro 5-Fluoro Uracil Transport via Faciliated Diffusion, periplasmatic, no gene assigned.
- 2-deoxy-D-ribose [extracellular] <-> 2-deoxy-D-ribose [periplasm]. 2-deoxy-D-ribose diffusion extracellular to periplasm, no gene assigned.
- ATP [cytoplasm] + 2-deoxy-D-ribose [periplasm] + H2O [cytoplasm] -> ADP [cytoplasm] + 2-deoxy-D-ribose [cytoplasm] + H+ [cytoplasm] + phosphate [cytoplasm]. Deoxyribose transport via ABC system, periplasmatic, no gene assigned.
- 5-Fluorocytosine [extracellular] <-> 5-Fluorocytosine [periplasm]. 5-Fluorocytosine diffusion extracellular to periplasm, no gene assigned.
- 5-Fluorocytosine [periplasm] <-> 5-Fluorocytosine [cytoplasm]. 5-fluorocytosine transport via Faciliated Diffusion, periplasmatic, no gene assigned.
- Fe2+ [extracellular] <-> Fe2+ [periplasm]. Fe2+ diffusion extracellular to periplasm, no gene assigned.
- ATP [cytoplasm] + Fe2+ [periplasm] + H2O [cytoplasm] -> ADP [cytoplasm] + Fe2+ [cytoplasm] + H+ [cytoplasm] + phosphate [cytoplasm]. iron (II) transport via ABC system, periplasmatic, no gene assigned.
- Fe3+ [extracellular] <-> Fe3+ [periplasm]. Fe3+ diffusion extracellular to periplasm, no gene assigned.
- ATP [cytoplasm] + Fe3+ [periplasm] + H2O [cytoplasm] -> ADP [cytoplasm] + Fe3+ [cytoplasm] + H+ [cytoplasm] + phosphate [cytoplasm]. iron (III) transport via ABC system, periplasmatic (EC 3.6.3.30), no gene assigned.
- Ferrichrome [extracellular] <-> Ferrichrome [periplasm]. Ferrichrome diffusion extracellular to periplasm, no gene assigned.
- ATP [cytoplasm] + Ferrichrome [periplasm] + H2O [cytoplasm] -> ADP [cytoplasm] + Ferrichrome [cytoplasm] + H+ [cytoplasm] + phosphate [cytoplasm]. Ferrichrome transport via ABC module, periplasmatic (EC 3.6.3.34), no gene assigned.
- D-Fructose [extracellular] <-> D-Fructose [periplasm]. D-Fructose diffusion extracellular to periplasm, no gene assigned.
- D-Fructose [periplasm] + Phosphoenolpyruvate [cytoplasm] -> D-Fructose 1-phosphate [cytoplasm] + Pyruvate [cytoplasm]. D-fructose transport via PEP:Pyr PTS, periplasmatic, no gene assigned.
- L-fucose [extracellular] <-> L-fucose [periplasm]. L-fucose diffusion extracellular to periplasm, no gene assigned.
- 2 L-fucose [periplasm] + H+ [periplasm] <-> 2 L-fucose [cytoplasm] + H+ [cytoplasm]. L-fucose transport via proton symport (2 per proton), periplasmatic, no gene assigned.
- Fumarate [extracellular] <-> Fumarate [periplasm]. Fumarate diffusion extracellular to periplasm, no gene assigned.
- Fumarate [periplasm] + 2 H+ [periplasm] -> Fumarate [cytoplasm] + 2 H+ [cytoplasm]. Fumarate transport via proton symport (2 H), periplasmatic, no gene assigned.
- Fumarate [periplasm] + H+ [periplasm] <-> Fumarate [cytoplasm] + H+ [cytoplasm]. fumarate reversible transport via symport, periplasmatic, no gene assigned.
- galactitol [extracellular] <-> galactitol [periplasm]. galactitol diffusion extracellular to periplasm, no gene assigned.
- galactitol [periplasm] + Phosphoenolpyruvate [cytoplasm] -> Galactitol 1-phosphate [cytoplasm] + Pyruvate [cytoplasm]. Galactitol transport via PEP:Pyr PTS, periplasmatic, no gene assigned.
- D-Galactose [extracellular] <-> D-Galactose [periplasm]. D-Galactose diffusion extracellular to periplasm, no gene assigned.
- ATP [cytoplasm] + D-Galactose [periplasm] + H2O [cytoplasm] -> ADP [cytoplasm] + D-Galactose [cytoplasm] + H+ [cytoplasm] + phosphate [cytoplasm]. D-galactose transport via ABC system, periplasmatic (EC 3.6.3.17), no gene assigned.
- D-Galactose [periplasm] <-> D-Galactose [cytoplasm]. Galactose Transport (Uniport), periplasmatic, no gene assigned.
- D-Glucosamine [extracellular] <-> D-Glucosamine [periplasm]. D-Glucosamine diffusion extracellular to periplasm, no gene assigned.
- D-Glucosamine [periplasm] + Phosphoenolpyruvate [cytoplasm] -> D-Glucosamine 6-phosphate [cytoplasm] + Pyruvate [cytoplasm]. D-glucosamine transport via PEP:Pyr PTS, periplasmatic, no gene assigned.
- glycolaldehyde [extracellular] <-> glycolaldehyde [periplasm]. glycolaldehyde diffusion extracellular to periplasm, no gene assigned.
- glycolaldehyde [periplasm] <-> glycolaldehyde [cytoplasm]. Glycoaldehydye reversible transport, periplasmatic, no gene assigned.
- D-gluconate [extracellular] <-> D-gluconate [periplasm]. D-gluconate diffusion extracellular to periplasm, no gene assigned.
- D-glucose [extracellular] <-> D-glucose [periplasm]. D-glucose diffusion extracellular to periplasm, no gene assigned.
- ATP [cytoplasm] + D-glucose [periplasm] + H2O [cytoplasm] -> ADP [cytoplasm] + D-glucose [cytoplasm] + H+ [cytoplasm] + phosphate [cytoplasm]. D-glucose transport via ABC system, periplasmatic (EC 3.6.3.17), no gene assigned.
- D-glucose [periplasm] + Phosphoenolpyruvate [cytoplasm] -> D-Glucose 6-phosphate [cytoplasm] + Pyruvate [cytoplasm]. D-glucose transport via PEP:Pyr PTS, periplasmatic, no gene assigned.
- L-glutamine [extracellular] <-> L-glutamine [periplasm]. L-glutamine diffusion extracellular to periplasm, no gene assigned.
- ATP [cytoplasm] + L-glutamine [periplasm] + H2O [cytoplasm] -> ADP [cytoplasm] + L-glutamine [cytoplasm] + H+ [cytoplasm] + phosphate [cytoplasm]. L-glutamine transport via ABC system, periplasmatic (EC 3.6.3.21), no gene assigned.
- Glycyl-L-asparagine [extracellular] <-> Glycyl-L-asparagine [periplasm]. Glycyl-L-asparagine diffusion extracellular to periplasm, no gene assigned.
- ATP [cytoplasm] + Glycyl-L-asparagine [periplasm] + H2O [cytoplasm] -> ADP [cytoplasm] + Glycyl-L-asparagine [cytoplasm] + H+ [cytoplasm] + phosphate [cytoplasm]. Glycyl-L-asparagine transport via ABC system, periplasmatic, no gene assigned.
- Glycyl-L-aspartate [extracellular] <-> Glycyl-L-aspartate [periplasm]. Glycyl-L-aspartate diffusion extracellular to periplasm, no gene assigned.
- ATP [cytoplasm] + Glycyl-L-aspartate [periplasm] + H2O [cytoplasm] -> ADP [cytoplasm] + Glycyl-L-aspartate [cytoplasm] + H+ [cytoplasm] + phosphate [cytoplasm]. Glycyl-L-aspartate transport via ABC system, periplasmatic, no gene assigned.
- glycine betaine [extracellular] <-> glycine betaine [periplasm]. glycine betaine diffusion extracellular to periplasm, no gene assigned.
- ATP [cytoplasm] + glycine betaine [periplasm] + H2O [cytoplasm] -> ADP [cytoplasm] + glycine betaine [cytoplasm] + H+ [cytoplasm] + phosphate [cytoplasm]. Glycine betaine transport via ABC system, periplasmatic, no gene assigned.
- Glycerol 3-phosphate [extracellular] <-> Glycerol 3-phosphate [periplasm]. Glycerol 3-phosphate diffusion extracellular to periplasm, no gene assigned.
- ATP [cytoplasm] + Glycerol 3-phosphate [periplasm] + H2O [cytoplasm] -> ADP [cytoplasm] + Glycerol 3-phosphate [cytoplasm] + H+ [cytoplasm] + phosphate [cytoplasm]. sn-Glycerol 3-phosphate transport via ABC system, periplasmatic (EC 3.6.3.20), no gene assigned.
- Gly-Cys [extracellular] <-> Gly-Cys [periplasm]. Gly-Cys diffusion extracellular to periplasm, no gene assigned.
- ATP [cytoplasm] + Gly-Cys [periplasm] + H2O [cytoplasm] -> ADP [cytoplasm] + Gly-Cys [cytoplasm] + H+ [cytoplasm] + phosphate [cytoplasm]. Gly-Cys ABC transporter, periplasmatic, no gene assigned.
- Glycyl-L-glutamine [extracellular] <-> Glycyl-L-glutamine [periplasm]. Glycyl-L-glutamine diffusion extracellular to periplasm, no gene assigned.
- ATP [cytoplasm] + Glycyl-L-glutamine [periplasm] + H2O [cytoplasm] -> ADP [cytoplasm] + Glycyl-L-glutamine [cytoplasm] + H+ [cytoplasm] + phosphate [cytoplasm]. Glycyl-L-glutamine transport via ABC system, periplasmatic, no gene assigned.
- Glycyl-L-glutamate [extracellular] <-> Glycyl-L-glutamate [periplasm]. Glycyl-L-glutamate diffusion extracellular to periplasm, no gene assigned.
- ATP [cytoplasm] + Glycyl-L-glutamate [periplasm] + H2O [cytoplasm] -> ADP [cytoplasm] + Glycyl-L-glutamate [cytoplasm] + H+ [cytoplasm] + phosphate [cytoplasm]. Glycyl-L-glutamate transport via ABC system, periplasmatic, no gene assigned.
- Glycylleucine [extracellular] <-> Glycylleucine [periplasm]. Glycylleucine diffusion extracellular to periplasm, no gene assigned.
- Glycylleucine [periplasm] + H+ [periplasm] -> Glycylleucine [cytoplasm] + H+ [cytoplasm]. Transport of Glycylleucine by the Apical Pept1 Amino Acid Transporters, periplasmatic, no gene assigned.
- Glycyl-L-methionine [extracellular] <-> Glycyl-L-methionine [periplasm]. Glycyl-L-methionine diffusion extracellular to periplasm, no gene assigned.